Organism: Bhargavaea cecembensis DSE10. Proteins placed by automatic annotation (unreviewed entries).

Sub-pathway: 2-hydroxy-3-oxobutyl phosphate from D-ribulose 5-phosphate
Step 1 of 1: 3,4-dihydroxy-2-butanone-4-phosphate synthase (EC 4.1.99.12); GTP cyclohydrolase II (EC 3.5.4.25). Genes: ribBA (C772_00368, M7NJE8)
  D-ribulose 5-phosphate = (2S)-2-hydroxy-3-oxobutyl phosphate + formate + H(+) [RHEA:18457]
  GTP + 4 H2O = 2,5-diamino-6-hydroxy-4-(5-phosphoribosylamino)-pyrimidine + formate + 2 phosphate + 3 H(+) [RHEA:23704]

Sub-pathway: 5-amino-6-(D-ribitylamino)uracil from GTP
Step 1 of 4: GTP cyclohydrolase II (EC 3.5.4.25). Genes: ribA (C772_00104, M7NKY5)
  GTP + 4 H2O = 2,5-diamino-6-hydroxy-4-(5-phosphoribosylamino)-pyrimidine + formate + 2 phosphate + 3 H(+) [RHEA:23704]
Step 2 of 4: diaminohydroxyphosphoribosylaminopyrimidine deaminase (EC 3.5.4.26); 5-amino-6-(5-phosphoribosylamino)uracil reductase (EC 1.1.1.193). Genes: ribD (C772_00105, M7NKR2)
  2,5-diamino-6-hydroxy-4-(5-phosphoribosylamino)-pyrimidine + H2O + H(+) = 5-amino-6-(5-phospho-D-ribosylamino)uracil + NH4(+) [RHEA:21868]
  5-amino-6-(5-phospho-D-ribitylamino)uracil + NADP(+) = 5-amino-6-(5-phospho-D-ribosylamino)uracil + NADPH + H(+) [RHEA:17845]

Sub-pathway: riboflavin from 2-hydroxy-3-oxobutyl phosphate and 5-amino-6-(D-ribitylamino)uracil
Step 1 of 2: 6,7-dimethyl-8-ribityllumazine synthase (EC 2.5.1.78). Genes: ribH (C772_00367, M7NJP0)
  (2S)-2-hydroxy-3-oxobutyl phosphate + 5-amino-6-(D-ribitylamino)uracil = 6,7-dimethyl-8-(1-D-ribityl)lumazine + phosphate + 2 H2O + H(+) [RHEA:26152]

Pathway: riboflavin biosynthesis (cofactor biosynthesis) in Bhargavaea cecembensis DSE10.
